Organism: Musca domestica. Proteins placed by automatic annotation (unreviewed entries).

Sub-pathway: sn-glycerol 3-phosphate from glycerol
Step 1 of 1: glycerol kinase (EC 2.7.1.30). Genes: T1PG06
  glycerol + ATP = sn-glycerol 3-phosphate + ADP + H(+) [RHEA:21644]

Not placed at a step:
Other members. Genes: T1PG73

Pathway: glycerol degradation via glycerol kinase pathway (polyol metabolism) in Musca domestica.
